# Cysteine and methionine metabolism - Castanea sativa (European chestnut)
KEGG pathway csaa00270
Organism: Castanea sativa (European chestnut) (Eukaryotes > Plants > Eudicots > Beech family)
The steps and any description are KEGG's general ones. This genome's genes are matched to them by orthology.
Only part of this genome's gene assignments is listed here.
Class: Metabolism > Amino acid metabolism

## Methionine biosynthesis, aspartate => homoserine => methionine (module M00017, partly present)
Step 1: L-Aspartate => 4-Phospho-L-aspartate. ATP + L-Aspartate <=> ADP + 4-Phospho-L-aspartate (R00480, EC 2.7.2.4). Catalysed by bifunctional aspartokinase / homoserine dehydrogenase 1: 142619290.
Step 2: 4-Phospho-L-aspartate => L-Aspartate 4-semialdehyde. L-Aspartate 4-semialdehyde + Orthophosphate + NADP+ <=> 4-Phospho-L-aspartate + NADPH + H+ (R02291, EC 1.2.1.11). Catalysed by aspartate-semialdehyde dehydrogenase: 142628010.
Step 3: L-Aspartate 4-semialdehyde <=> L-Homoserine. L-Homoserine + NAD+ <=> L-Aspartate 4-semialdehyde + NADH + H+ (R01773, EC 1.1.1.3). Catalysed by bifunctional aspartokinase / homoserine dehydrogenase 1: 142619290. Alternatively: L-Homoserine + NADP+ <=> L-Aspartate 4-semialdehyde + NADPH + H+ (R01775, EC 1.1.1.3). Catalysed by bifunctional aspartokinase / homoserine dehydrogenase 1: 142619290.
Step 4: L-Homoserine <=> O-Succinyl-L-homoserine. Reaction R01777.
Step 5: O-Succinyl-L-homoserine => L-Cystathionine. Reaction R03260.
Step 6: From the product of step 3: L-Homoserine => O-Phospho-L-homoserine. ATP + L-Homoserine <=> ADP + O-Phospho-L-homoserine (R01771, EC 2.7.1.39). Catalysed by homoserine kinase: 142637273, 142644587.
Step 7: O-Phospho-L-homoserine => L-Cystathionine. O-Phospho-L-homoserine + L-Cysteine <=> L-Cystathionine + Orthophosphate (R13363, EC 2.5.1.160). Catalysed by plant cystathionine gamma-synthase: 142611930.
Step 8: L-Cystathionine => L-Homocysteine. Reaction R01286.
Step 9: L-Homocysteine => L-Methionine. Reaction R00946 or R04405.

## Further reactions
- 5'-Methylthioadenosine => 5-Methylthio-D-ribose. 5'-Methylthioadenosine + H2O <=> Adenine + 5-Methylthio-D-ribose (R01401, EC 3.2.2.16). Catalysed by 5'-methylthioadenosine nucleosidase: 142643086.
- S-Methyl-5-thio-D-ribose 1-phosphate <=> S-Methyl-5-thio-D-ribulose 1-phosphate (R04420, EC 5.3.1.23). Catalysed by methylthioribose-1-phosphate isomerase: 142643852.
- S-Methyl-5-thio-D-ribulose 1-phosphate => 2,3-Diketo-5-methylthiopentyl-1-phosphate. S-Methyl-5-thio-D-ribulose 1-phosphate <=> 2,3-Diketo-5-methylthiopentyl-1-phosphate + H2O (R07392, EC 4.2.1.109). Catalysed by methylthioribulose 1-phosphate dehydratase / enolase-phosphatase E1: 142640365.
- 2,3-Diketo-5-methylthiopentyl-1-phosphate => 1,2-Dihydroxy-5-(methylthio)pent-1-en-3-one. 2,3-Diketo-5-methylthiopentyl-1-phosphate + H2O <=> 1,2-Dihydroxy-5-(methylthio)pent-1-en-3-one + Orthophosphate (R07395, EC 3.1.3.77). Catalysed by methylthioribulose 1-phosphate dehydratase / enolase-phosphatase E1: 142640365.
- 4-Methylthio-2-oxobutanoic acid => L-Methionine. 4-Methylthio-2-oxobutanoic acid + L-Glutamate <=> L-Methionine + 2-Oxoglutarate (R07396, EC 2.6.1.5). Catalysed by tyrosine aminotransferase: 142641794.
- 4-Methylthio-2-oxobutanoic acid <=> L-Methionine. L-Glutamine + 4-Methylthio-2-oxobutanoic acid <=> 2-Oxoglutaramate + L-Methionine (R12507, EC 2.6.1.117). Catalysed by L-glutamine---4-(methylsulfanyl)-2-oxobutanoate aminotransferase: 142619558.
- S-Adenosyl-L-methionine => S-Adenosyl-L-homocysteine. S-Adenosyl-L-methionine + DNA cytosine <=> S-Adenosyl-L-homocysteine + 5-Methylcytosine in DNA (R04858, EC 2.1.1.37). Catalysed by DNA (cytosine-5)-methyltransferase 3: 142627815.
- S-Adenosyl-L-methionine => 1-Aminocyclopropane-1-carboxylate. S-Adenosyl-L-methionine <=> 1-Aminocyclopropane-1-carboxylate + 5'-Methylthioadenosine (R00179, EC 4.4.1.14). Catalysed by 1-aminocyclopropane-1-carboxylate synthase: 142623224.
- O-Acetyl-L-serine + Hydrogen sulfide => L-Cysteine. O-Acetyl-L-serine + Hydrogen sulfide <=> L-Cysteine + Acetate (R00897, EC 2.5.1.47). Catalysed by cysteine synthase: 142631483; L-3-cyanoalanine synthase/ cysteine synthase: 142615823.
- 2-Oxobutanoate <=> (S)-2-Aminobutanoate. (S)-2-Aminobutanoate + 2-Oxoglutarate <=> 2-Oxobutanoate + L-Glutamate (R10991, EC 2.6.1.42). Catalysed by branched-chain amino acid aminotransferase: 142619134.
- gamma-L-Glutamyl-L-2-aminobutyrate => Ophthalmate. ATP + gamma-L-Glutamyl-L-2-aminobutyrate + Glycine <=> ADP + Orthophosphate + Ophthalmate (R10994, EC 6.3.2.3). Catalysed by glutathione synthase: 142629634.
- 2-Oxobutanoate <=> (S)-2-Aminobutanoate. L-Alanine + 2-Oxobutanoate <=> Pyruvate + (S)-2-Aminobutanoate (R10992, EC 2.6.1.44). Catalysed by alanine-glyoxylate transaminase / (R)-3-amino-2-methylpropionate-pyruvate transaminase: 142608097, 142609639, 142624609.
- 3-Sulfino-L-alanine => 3-Sulfinylpyruvate. 3-Sulfino-L-alanine + 2-Oxoglutarate <=> 3-Sulfinylpyruvate + L-Glutamate (R02619, EC 2.6.1.1). Catalysed by aspartate aminotransferase, chloroplastic: 142621876; aspartate aminotransferase, cytoplasmic: 142613551.
- Mercaptopyruvate => Pyruvate. Mercaptopyruvate + Thioredoxin <=> Hydrogen sulfide + Pyruvate + Thioredoxin disulfide (R03105, EC 2.8.1.2). Catalysed by thiosulfate/3-mercaptopyruvate sulfurtransferase: 142615827.
- L-Cysteine <=> Mercaptopyruvate. L-Cysteine + 2-Oxoglutarate <=> Mercaptopyruvate + Glutamate (R00896, EC 2.6.1.1). Catalysed by aspartate aminotransferase, chloroplastic: 142621876; aspartate aminotransferase, cytoplasmic: 142613551.
- L-Cysteate <=> 3-Sulfopyruvate. L-Cysteate + 2-Oxoglutarate <=> 3-Sulfopyruvate + L-Glutamate (R02433, EC 2.6.1.1). Catalysed by aspartate aminotransferase, chloroplastic: 142621876; aspartate aminotransferase, cytoplasmic: 142613551.
- D-Cysteine => Pyruvate. D-Cysteine + H2O <=> Hydrogen sulfide + Ammonia + Pyruvate (R01874, EC 4.4.1.15). Catalysed by D-cysteine desulfhydrase: 142626974, 142631385.
- O-Phospho-L-serine => L-Cysteine. O-Phospho-L-serine + Hydrogen sulfide <=> L-Cysteine + Orthophosphate (R07274, EC 2.5.1.47). Catalysed by cysteine synthase: 142631483.
- O-Acetyl-L-serine => S-Sulfo-L-cysteine. O-Acetyl-L-serine + Thiosulfate <=> S-Sulfo-L-cysteine + Acetate (R03132, EC 2.5.1.144). Catalysed by S-sulfo-L-cysteine synthase (O-acetyl-L-serine-dependent): 142609672.
- (2R)-3-Sulfolactate <=> 3-Sulfopyruvate. (2R)-3-Sulfolactate + NAD+ <=> 3-Sulfopyruvate + NADH + H+ (R07136, EC 1.1.1.37). Catalysed by malate dehydrogenase: 142625670.

## Modules complete in this genome
- Cysteine biosynthesis, serine => cysteine (M00021)
- Ethylene biosynthesis, methionine => ethylene (M00368)
